# Carbapenem biosynthesis - Actinobacillus pleuropneumoniae L20 (serotype 5b)
KEGG pathway apl00332
Organism: Actinobacillus pleuropneumoniae L20 (serotype 5b) (Prokaryotes > Bacteria > other Gammaproteobacteria > Actinobacillus)
The steps and any description are KEGG's general ones. This genome's genes are matched to them by orthology.
Class: Metabolism > Biosynthesis of other secondary metabolites

[Reactions]
L-Glutamate => L-Glutamyl 5-phosphate. ATP + L-Glutamate <=> ADP + L-Glutamyl 5-phosphate (R00239, EC 2.7.2.11). Catalysed by glutamate 5-kinase: proB (APL_0884).
L-Glutamyl 5-phosphate => L-Glutamate 5-semialdehyde. L-Glutamate 5-semialdehyde + Orthophosphate + NADP+ <=> L-Glutamyl 5-phosphate + NADPH + H+ (R03313, EC 1.2.1.41). Catalysed by glutamate-5-semialdehyde dehydrogenase: proA (APL_1951).
